Threonine biosynthesis in Desulfosarcina alkanivorans PL12

Genome GCF_009688945.1 (Thermodesulfobacteriota); 2 of 3 orthologous groups present.

- SrkA, Homoserine kinase (COG2334; EC 2.7.1.39): DSCA_RS13920 (WP_155316998.1, 320 aa), DSCA_RS23075 (WP_155318690.1, 1027 aa)
  L-homoserine + ATP = O-phospho-L-homoserine + ADP + H(+)
- ThrC, Threonine synthase (COG0498; EC 4.2.3.1): DSCA_RS08990 (WP_155316112.1, 401 aa), DSCA_RS21000 (WP_155318294.1, 365 aa), DSCA_RS28560 (WP_155319680.1, 501 aa)
  O-phospho-L-homoserine + H2O = L-threonine + phosphate
Not found in this genome: ThrB (COG0083)
